L-lysine degradation via saccharopine pathway in Neoroseomonas marina

Class: Amino-acid degradation. Proteins placed by automatic annotation (unreviewed entries).

Sub-pathway: glutaryl-CoA from L-lysine
Step 6 of 6: dihydrolipoyllysine-residue succinyltransferase (EC 2.3.1.61). Genes: odhB (GWK16_18410, A0A848EIJ3)
  N(6)-[(R)-dihydrolipoyl]-L-lysyl-[protein] + succinyl-CoA = N(6)-[(R)-S(8)-succinyldihydrolipoyl]-L-lysyl-[protein] + CoA [RHEA:15213]
